Organism: Desulfocurvibacter africanus subsp. africanus str. Walvis Bay. Proteins placed by automatic annotation (unreviewed entries).

Sub-pathway: iminoaspartate from L-aspartate (oxidase route)
Step 1 of 1: L-aspartate oxidase (EC 1.4.3.16). Genes: Desaf_2916 (F3Z215)
  L-aspartate + O2 = iminosuccinate + H2O2 [RHEA:25876]

Sub-pathway: nicotinate D-ribonucleotide from quinolinate
Step 1 of 1: nicotinate-nucleotide diphosphorylase (carboxylating) (EC 2.4.2.19). Genes: Desaf_2918 (F3Z217)
  nicotinate beta-D-ribonucleotide + CO2 + diphosphate = quinolinate + 5-phospho-alpha-D-ribose 1-diphosphate + 2 H(+) [RHEA:12733]

Sub-pathway: deamido-NAD(+) from nicotinate D-ribonucleotide
Step 1 of 1: nicotinate-nucleotide adenylyltransferase (EC 2.7.7.18). Genes: nadD (Desaf_0038, F3YV85)
  nicotinate beta-D-ribonucleotide + ATP + H(+) = deamido-NAD(+) + diphosphate [RHEA:22860]

Sub-pathway: NAD(+) from deamido-NAD(+) (L-Gln route)
Step 1 of 1: NAD(+) synthase (glutamine-hydrolyzing) (EC 6.3.5.1). Genes: nadE (Desaf_1438, F3Z073)
  deamido-NAD(+) + L-glutamine + ATP + H2O = L-glutamate + AMP + diphosphate + NAD(+) + H(+) [RHEA:24384]

Not placed at a step:
Other members. Genes: Desaf_2917 (F3Z216)

Pathway: NAD(+) biosynthesis (cofactor biosynthesis) in Desulfocurvibacter africanus subsp. africanus str. Walvis Bay.
